Nitrotoluene degradation in Mycobacterium shigaense
Subsystem of 722731.3 (emmamglass/ProbioticsAndWomensHealth), a genome-scale metabolic model of Mycobacterium shigaense. It holds 4 reactions and 4 genes.
The model file names no subsystems; reactions are grouped by the subsystem or pathway that their identifiers have in BiGG, VMH, KEGG or MetaCyc, so a group may be only a fragment of its pathway.
Identifiers like mshg:MSG_04553 are KEGG genes, often of other species, which seem to stand in for this genome's matching genes.

1. acetyl-CoA:2,4-diamino-6-nitrotoluene N-acetyltransferase, EC 2.3.1.5
   2,4-Diamino-6-nitrotoluene + Acetyl-CoA -> 4-Acetamido-2-amino-6-nitrotoluene + CoA  (cytosol)
   Genes: mshg:MSG_04553 or mkn:MKAN_12065 or mit:OCO_05040

2. rxn07804, EC 1.-.-.-
   Trinitrotoluene + 2 NADPH + 2 H+ <-> 4-Hydroxylamino-2,6-dinitrotoluene + H2O + 2 NADP  (cytosol)
   Genes: care:LT85_0244

3. rxn07807, EC 1.-.-.-
   2 NADH + 2 H+ + Trinitrotoluene <-> H2O + 2 NAD + 4-Hydroxylamino-2,6-dinitrotoluene  (cytosol)
   Genes: care:LT85_0244

4. rxn07832, EC 1.-.-.-
   2 NADH + 2 H+ + Trinitrotoluene <-> 2-Hydroxylamino-4,6-dinitrotoluene + H2O + 2 NAD  (cytosol)
   Genes: care:LT85_0244

Genes: mshg:MSG_04553, mkn:MKAN_12065, mit:OCO_05040, care:LT85_0244